Bacillus sp. RA(2023)
=====================

Carbohydrate-active enzymes of this genome, by CAZy family (locus or protein name [GenBank protein]).
Taxonomy ID: 3098592
Lineage: cellular organisms; Bacteria; Bacillati; Bacillota; Bacilli; Caryophanales; Bacillaceae; Bacillus; unclassified Bacillus (in: firmicutes)
Glycoside Hydrolases (GH) in 33 proteins; GlycosylTransferases (GT) in 49 proteins; Carbohydrate Esterases (CE) in 13 proteins; Auxiliary Activitys (AA) in 3 proteins; Carbohydrate-Binding Modules (CBM) in 19 proteins

GH1 (2): SNE23_04840 [WPU75942.1]; SNE23_19040 [WPU73511.1]
GH4 (1): SNE23_26120 (CelF) [WPU74841.1]
GH8 (2): SNE23_29330 [WPU77833.1]; SNE23_13165 [WPU77480.1]
GH13 (5): SNE23_20340 (MalL) [WPU73765.1]; SNE23_05770 [WPU76114.1]; SNE23_17670 (AmyS) [WPU73250.1]; SNE23_03195 (TreC) [WPU75656.1]; SNE23_02135 [WPU75466.1]
GH18 (1): SNE23_18835 [WPU73471.1]
GH18+CBM2 (1): SNE23_02210 [WPU75481.1]
GH18+CE4+GT2 (1): SNE23_17395 [WPU77679.1]
GH23 (3): SNE23_29980 [WPU78194.1]; SNE23_18685 [WPU73444.1]; SNE23_08255 [WPU76587.1]
GH25 (4): SNE23_12910 [WPU77436.1]; SNE23_11500 [WPU77185.1]; SNE23_13745 [WPU77584.1]; SNE23_18675 [WPU77688.1]
GH32 (1): SNE23_03905 [WPU75770.1]
GH73 (2): SNE23_29290 [WPU77826.1]; SNE23_04515 [WPU75886.1]
GH113 (1): SNE23_16395 [WPU73035.1]
GH126 (1): SNE23_26190 [WPU74855.1]
GH170 (3): SNE23_04240 [WPU75833.1]; SNE23_04070 [WPU75803.1]; SNE23_04100 [WPU75809.1]
GT1 (2): SNE23_13015 [WPU77453.1]; SNE23_10140 [WPU76936.1]
GT2 (10): SNE23_27285 [WPU75069.1]; SNE23_27255 [WPU75063.1]; SNE23_08235 (fragment) [WPU76583.1]; SNE23_26265 [WPU74870.1]; SNE23_07875 [WPU76515.1]; SNE23_11250 [WPU77140.1]; SNE23_26465 [WPU74910.1]; SNE23_14530 [WPU72702.1]; SNE23_26475 [WPU74912.1]; SNE23_06025 [WPU77610.1]
GT2+GT2 (7): SNE23_09440 [WPU76812.1]; SNE23_14825 [WPU72759.1]; SNE23_14810 [WPU72757.1]; SNE23_14820 [WPU77654.1]; SNE23_02510 [WPU75540.1]; SNE23_28120 [WPU77989.1]; SNE23_02525 [WPU77599.1]
GT4 (6): SNE23_27225 [WPU75057.1]; SNE23_07880 [WPU76516.1]; SNE23_08240 [WPU76584.1]; SNE23_24050 [WPU74475.1]; SNE23_07595 (BshA) [WPU76463.1]; SNE23_26460 [WPU74909.1]
GT4+GT2 (1): SNE23_01605 [WPU75372.1]
GT5 (1): SNE23_24540 (GlgA) [WPU74570.1]
GT26 (2): SNE23_14080 [WPU72623.1]; SNE23_27220 [WPU75056.1]
GT28 (4): SNE23_18960 [WPU73496.1]; SNE23_19800 (MurG) [WPU73661.1]; SNE23_02540 [WPU75545.1]; SNE23_21530 (MurG) [WPU73993.1]
GT35 (1): SNE23_24535 (GlgP) [WPU74569.1]
GT51 (6): SNE23_02780 [WPU75574.1]; SNE23_05345 [WPU76034.1]; SNE23_07665 [WPU76477.1]; SNE23_27000 [WPU75013.1]; SNE23_07195 [WPU76387.1]; SNE23_11560 [WPU77195.1]
GT102 (1): SNE23_11255 [WPU77141.1]
GT119 (5): SNE23_21055 [WPU73903.1]; SNE23_05205 [WPU76008.1]; SNE23_19985 (FtsW) [WPU73694.1]; SNE23_19805 (SpovE) [WPU73662.1]; SNE23_06005 [WPU76161.1]
GT121 (1): SNE23_07870 [WPU76514.1]
CE4 (10): SNE23_14425 [WPU72685.1]; SNE23_02410 (PdaA) [WPU75520.1]; SNE23_29310 [WPU77830.1]; SNE23_18305 (PdaB) [WPU77685.1]; SNE23_09525 [WPU76829.1]; SNE23_09580 [WPU76838.1]; SNE23_19275 [WPU73558.1]; SNE23_08800 [WPU76693.1]; SNE23_26095 [WPU74836.1]; SNE23_00870 (PdaB) [WPU75264.1]
CE9 (1): SNE23_20550 (NagA) [WPU77699.1]
CE14 (1): SNE23_07590 (Bshb1) [WPU76462.1]
AA10 (1): SNE23_13865 [WPU72584.1]
AA10+CBM5 (2): SNE23_13710 [WPU77578.1]; SNE23_29785 [WPU77898.1]
CBM13 (1): SNE23_29050 [WPU77789.1]
CBM16 (1): SNE23_29055 [WPU77790.1]
CBM34+GH13 (1): SNE23_20335 [WPU73764.1]
CBM41+CBM48+GH13 (1): SNE23_13420 (PulA) [WPU77523.1]
CBM48+GH13 (1): SNE23_24555 (GlgB) [WPU74573.1]
CBM50 (4): SNE23_22375 (ExsA) [WPU74155.1]; SNE23_07350 [WPU76416.1]; SNE23_07315 [WPU76409.1]; SNE23_22535 (SpoviD) [WPU74187.1]
CBM50+CBM50 (1): SNE23_19055 [WPU73514.1]
CBM50+CBM50+GH18 (1): SNE23_18250 [WPU73364.1]
CBM68+CBM48+GH13 (1): SNE23_23755 (PulA) [WPU74417.1]
CBM92 (2): SNE23_27660 [WPU77911.1]; SNE23_16220 [WPU73007.1]